A KEGG organism pathway
Organism: Ursus arctos (brown bear) (Eukaryotes > Animals > Mammals > Carnivora)
Genes are placed on KEGG's reference pathway by orthology. The organism may not use every step.

## Interactions and regulation (reference wiring, genes placed by orthology)
  ITPR1/ITPR3 is linked to NOS1 and CALML4 group (CALML4, CALM3, PVALEF, CALM2, CALM1, CALML6, 113241090 [CALM], 113241128 [CALM], 113256068 [CALM]) via Calcium cation.
  CALML4 group activates CAMK2D group (CAMK2D, CAMK2B, CAMK2G, CAMK2A).
  CAMK2D group activates NOS1 by phosphorylation.
  CAMK2D group indirectly activates MAPK1/MAPK3.
  NOS1 is linked to MAPK1/MAPK3 and RASD1 via Nitric oxide.
  NOS1 binds CUNH1orf226.
  CUNH1orf226 binds RASD1.
  RASD1 activates GNAI3 group (GNAI3, GNAI2, GNAI1, GNAO1, GNB1, GNB2, GNB3, GNB4, GNB5, GNG2, GNG3, GNG4, GNG5, GNG7, GNG8, GNG10, GNG14, GNG12, GNG13, GNGT1, GNGT2, 123000897 [GNG10], 130543375 [GNG10], 113260097 [GNG11]).
  GNAI3 group indirectly activates MAPK1/MAPK3.
  MAPK1/MAPK3 activates RPS6KA5 by phosphorylation.
  RPS6KA5 activates CREB1 by phosphorylation.
  CREB1 induces expression of PER1/PER2/PER3 and FOS.
  RYR1/RYR2/RYR3 is linked to NOS1 and CALML4 group via Calcium cation.
  L-Glutamate is linked to GRIA1 group (GRIA1, GRIA2, GRIA3, GRIA4) and GRIN1 group (GRIN1, GRIN2A, GRIN2B, GRIN2C, GRIN2D, 113248386 [GRIN1]) (relation type not given).
  GRIN1 group is linked to NOS1 and CALML4 group via Calcium cation.
  GRIN1 group indirectly activates CACNA1G/CACNA1H/CACNA1I.
  CACNA1G/CACNA1H/CACNA1I is linked to NOS1 and CALML4 group via Calcium cation.
  GRIA1 group indirectly activates GRIN1 group.
  GRIN1 group indirectly activates CACNA1C/CACNA1D.
  CACNA1C/CACNA1D is linked to CALML4 group and NOS1 via Calcium cation.
  NOS1 is linked to GUCY1A1 group (GUCY1A1, GUCY1A2, GUCY1B1, 113251013 [GUCY1B]) via Nitric oxide.
  GUCY1A1 group is linked to PRKG1/PRKG2 via 3',5'-Cyclic GMP.
  PRKG1/PRKG2 indirectly activates CREB1.
  ADCYAP1 activates ADCYAP1R1.
  ADCYAP1R1 activates GNAS group (GNAS, GNB1, GNB2, GNB3, GNB4, GNB5, GNG2, GNG3, GNG4, GNG5, GNG7, GNG8, GNG10, GNG14, GNG12, GNG13, GNGT1, GNGT2, 113258223 [GNAS], 123000897 [GNG10], 130543375 [GNG10], 113260097 [GNG11]).
  GNAS group activates ADCY1 group (ADCY1, ADCY2, ADCY3, ADCY4, ADCY5, ADCY6, ADCY7, ADCY8, ADCY9, ADCY10, 113261044 [ADCY10]).
  ADCY1 group is linked to PRKACA/PRKACB via 3',5'-Cyclic AMP.
  PRKACA/PRKACB activates CREB1 by phosphorylation.
  PRKACA/PRKACB indirectly activates RPS6KA5.
  ADCYAP1R1 activates GNAS/113258223 [GNAS].
  GNAS/113258223 [GNAS] activates ADCY1 group.
  GNAS/113258223 [GNAS] dissociates from GNB1 group (GNB1, GNB2, GNB3, GNB4, GNB5, GNG2, GNG3, GNG4, GNG5, GNG7, GNG8, GNG10, GNG14, GNG12, GNG13, GNGT1, GNGT2, 123000897 [GNG10], 130543375 [GNG10], 113260097 [GNG11]).
  GNB1 group indirectly activates MAPK1/MAPK3.
  RASD1 indirectly inhibits GNB1 group and PRKACA/PRKACB.
  Melatonin is linked to MTNR1A (relation type not given).
  MTNR1A activates GNAI2 group (GNAI3, GNAI2, GNAI1, GNB1, GNB2, GNB3, GNB4, GNB5, GNG2, GNG3, GNG4, GNG5, GNG7, GNG8, GNG10, GNG14, GNG12, GNG13, GNGT1, GNGT2, 123000897 [GNG10], 130543375 [GNG10], 113260097 [GNG11]).
  GNAI2 group inhibits ADCY1 group.
  GNAI2 group activates KCNJ3 group (KCNJ3, KCNJ9, KCNJ5, 113258629 [KCNJ6]).
  GNAQ group (GNAQ, GNB1, GNB2, GNB3, GNB4, GNB5, GNG2, GNG3, GNG4, GNG5, GNG7, GNG8, GNG10, GNG14, GNG12, GNG13, GNGT1, GNGT2, 123000897 [GNG10], 130543375 [GNG10], 113260097 [GNG11]) activates PLCB2 group (PLCB2, PLCB3, PLCB1, PLCB4).
  PLCB2 group is linked to PRKCA/PRKCB/PRKCG via Diacylglycerol.

## Genes
  CALML4 (113240902): calmodulin-like protein 4 isoform X1 [K02183]
  113241090: calmodulin-like [K02183]
  113241128: calmodulin-like protein 3 [K02183]
  CALM3 (113243394): calmodulin-3 [K02183]
  PVALEF (113244529): parvalbumin-like EF-hand-containing protein isoform X1 [K02183]
  CALM2 (113245972): calmodulin-2 [K02183]
  113256068: calmodulin-like [K02183]
  CALM1 (113267365): calmodulin-1 isoform X2 [K02183]
  CALML6 (113270682): calmodulin-like protein 6 [K02183]
  PER2 (113249994): period circadian protein 2 [K02633]
  PRKCA (113265250): protein kinase C alpha type isoform X2 [K02677; EC 2.7.11.13]
  MTNR1A (113262290): melatonin receptor type 1A [K04285]
  PRKACA (113247197): cAMP-dependent protein kinase catalytic subunit alpha [K04345; EC 2.7.11.11]
  PRKACB (113254486): cAMP-dependent protein kinase catalytic subunit beta isoform X1 [K04345; EC 2.7.11.11]
  GNG14 (113247141): putative guanine nucleotide-binding protein G(I)/G(S)/G(O) subunit gamma-14 isoform X2 [K04347]
  GNG12 (113254546): guanine nucleotide-binding protein G(I)/G(S)/G(O) subunit gamma-12 [K04347]
  MAPK1 (113247020): mitogen-activated protein kinase 1 [K04371; EC 2.7.11.24]
  MAPK3 (113267646): LOW QUALITY PROTEIN: mitogen-activated protein kinase 3 [K04371; EC 2.7.11.24]
  FOS (113270317): protein c-Fos [K04379]
  RPS6KA5 (113267361): ribosomal protein S6 kinase alpha-5 isoform X1 [K04445; EC 2.7.11.1]
  CAMK2D (113255589): calcium/calmodulin-dependent protein kinase type II subunit delta isoform X3 [K04515; EC 2.7.11.17]
  CAMK2B (113257849): LOW QUALITY PROTEIN: calcium/calmodulin-dependent protein kinase type II subunit beta [K04515; EC 2.7.11.17]
  CAMK2G (113259192): calcium/calmodulin-dependent protein kinase type II subunit gamma isoform X7 [K04515; EC 2.7.11.17]
  CAMK2A (113263946): calcium/calmodulin-dependent protein kinase type II subunit alpha isoform X3 [K04515; EC 2.7.11.17]
  GNAO1 (113252256): guanine nucleotide-binding protein G(o) subunit alpha isoform X2 [K04534]
  GNB1 (113270618): guanine nucleotide-binding protein G(I)/G(S)/G(T) subunit beta-1 [K04536]
  GNB2 (113267850): guanine nucleotide-binding protein G(I)/G(S)/G(T) subunit beta-2 [K04537]
  GNB4 (113254767): guanine nucleotide-binding protein subunit beta-4 [K04538]
  GNB5 (113269635): guanine nucleotide-binding protein subunit beta-5 isoform X1 [K04539]
  GNG3 (113246953): guanine nucleotide-binding protein G(I)/G(S)/G(O) subunit gamma-3 [K04540]
  GNG4 (113258997): guanine nucleotide-binding protein G(I)/G(S)/G(O) subunit gamma-4 [K04541]
  GNG5 (113254482): guanine nucleotide-binding protein G(I)/G(S)/G(O) subunit gamma-5 [K04542]
  GNG7 (113242789): guanine nucleotide-binding protein G(I)/G(S)/G(O) subunit gamma-7 [K04543]
  GNG8 (113243396): guanine nucleotide-binding protein G(I)/G(S)/G(O) subunit gamma-8 [K04544]
  GNG10 (113260317): guanine nucleotide-binding protein G(I)/G(S)/G(O) subunit gamma-10 [K04545]
  123000897: guanine nucleotide-binding protein G(I)/G(S)/G(O) subunit gamma-10 [K04545]
  130543375: guanine nucleotide-binding protein G(I)/G(S)/G(O) subunit gamma-10 [K04545]
  113260097: guanine nucleotide-binding protein G(I)/G(S)/G(O) subunit gamma-11 [K04546]
  GNG13 (113245403): guanine nucleotide-binding protein G(I)/G(S)/G(O) subunit gamma-13 [K04547]
  GNGT1 (113260088): guanine nucleotide-binding protein G(T) subunit gamma-T1 [K04548]
  GNGT2 (113265599): guanine nucleotide-binding protein G(I)/G(S)/G(O) subunit gamma-T2 [K04549]
  ADCYAP1R1 (113262437): pituitary adenylate cyclase-activating polypeptide type I receptor isoform X1 [K04587]
  GNAI3 (113244920): guanine nucleotide-binding protein G(i) subunit alpha-3 [K04630]
  GNAI2 (113256902): guanine nucleotide-binding protein G(i) subunit alpha-2 [K04630]
  GNAI1 (113259201): guanine nucleotide-binding protein G(i) subunit alpha-1 [K04630]
  113258223: neuroendocrine secretory protein 55 [K04632]
  GNAS (113258768): LOW QUALITY PROTEIN: guanine nucleotide-binding protein G(s) subunit alpha isoforms XLas [K04632]
  GNAQ (113269831): guanine nucleotide-binding protein G(q) subunit alpha [K04634]
  CACNA1C (113258052): voltage-dependent L-type calcium channel subunit alpha-1C isoform X1 [K04850]
  CACNA1D (113256986): voltage-dependent L-type calcium channel subunit alpha-1D isoform X1 [K04851]
  CACNA1G (113265629): voltage-dependent calcium channel T type alpha-1G [K04854]
  CACNA1H (113245079): voltage-dependent calcium channel T type alpha-1H [K04855]
  CACNA1I (113241573): voltage-dependent calcium channel T type alpha-1I [K04856]
  ITPR1 (113257114): inositol 1,4,5-trisphosphate receptor type 1 [K04958]
  ITPR3 (113243814): inositol 1,4,5-trisphosphate receptor type 3 isoform X1 [K04960]
  RYR1 (113243259): ryanodine receptor 1 [K04961]
  RYR2 (113258943): ryanodine receptor 2 isoform X1 [K04962]
  RYR3 (113242078): ryanodine receptor 3 [K04963]
  KCNJ3 (113250873): G protein-activated inward rectifier potassium channel 1 isoform X1 [K04997]
  KCNJ5 (113259740): G protein-activated inward rectifier potassium channel 4 isoform X1 [K04999]
  113258629: potassium inwardly-rectifying channel subfamily J member 6 [K05000]
  KCNJ9 (113246727): G protein-activated inward rectifier potassium channel 3 [K05002]
  GRIA1 (113263993): glutamate receptor 1 isoform X1 [K05197]
  GRIA2 (113255793): glutamate receptor 2 isoform X1 [K05198]
  GRIA3 (113270923): glutamate receptor 3 isoform X1 [K05199]
  GRIA4 (113260120): glutamate receptor 4 isoform X1 [K05200]
  113248386: glutamate receptor ionotropic, NMDA 1 isoform X1 [K05208]
  GRIN1 (113248424): glutamate receptor ionotropic, NMDA 1 isoform X3 [K05208]
  GRIN2A (113270811): glutamate receptor ionotropic, NMDA 2A [K05209]
  GRIN2B (113257861): glutamate receptor ionotropic, NMDA 2B [K05210]
  GRIN2C (113244660): LOW QUALITY PROTEIN: glutamate receptor ionotropic, NMDA 2C [K05211]
  GRIN2D (113243350): glutamate receptor ionotropic, NMDA 2D [K05212]
  ADCYAP1 (113253261): pituitary adenylate cyclase-activating polypeptide [K05262]
  PLCB2 (113242038): 1-phosphatidylinositol 4,5-bisphosphate phosphodiesterase beta-2 isoform X1 [K05858; EC 3.1.4.11]
  PLCB3 (113244175): 1-phosphatidylinositol 4,5-bisphosphate phosphodiesterase beta-3 [K05858; EC 3.1.4.11]
  PLCB1 (113258243): 1-phosphatidylinositol 4,5-bisphosphate phosphodiesterase beta-1 isoform X1 [K05858; EC 3.1.4.11]
  PLCB4 (113258346): 1-phosphatidylinositol 4,5-bisphosphate phosphodiesterase beta-4 [K05858; EC 3.1.4.11]
  CREB1 (113250525): cyclic AMP-responsive element-binding protein 1 isoform X1 [K05870]
  PRKG1 (113258870): cGMP-dependent protein kinase 1 isoform X1 [K07376; EC 2.7.11.12]
  GNB3 (113257958): guanine nucleotide-binding protein G(I)/G(S)/G(T) subunit beta-3 [K07825]
  GNG2 (113242381): guanine nucleotide-binding protein G(I)/G(S)/G(O) subunit gamma-2 isoform X2 [K07826]
  RASD1 (113271303): RAS, dexamethasone-induced Ras-related protein 1 [K07843]
  ADCY1 (113257705): adenylate cyclase type 1 [K08041; EC 4.6.1.1]
  ADCY2 (113260807): adenylate cyclase type 2 [K08042; EC 4.6.1.1]
  ADCY3 (113270586): adenylate cyclase type 3 [K08043; EC 4.6.1.1]
  ADCY4 (113246056): adenylate cyclase type 4 isoform X1 [K08044; EC 4.6.1.1]
  ADCY5 (113252326): adenylate cyclase type 5 [K08045; EC 4.6.1.1]
  ADCY6 (113257671): adenylate cyclase type 6 isoform X1 [K08046; EC 4.6.1.1]
  ADCY7 (113252223): adenylate cyclase type 7 isoform X1 [K08047; EC 4.6.1.1]
  ADCY8 (113252717): adenylate cyclase type 8 [K08048; EC 4.6.1.1]
  ADCY9 (113270857): adenylate cyclase type 9 [K08049; EC 4.6.1.1]
  113261044: adenylate cyclase type 10-like [K11265; EC 4.6.1.1]
  ADCY10 (113262877): adenylate cyclase type 10 [K11265; EC 4.6.1.1]
  GUCY1A1 (113255781): guanylate cyclase soluble subunit alpha-1 [K12318; EC 4.6.1.2]
  GUCY1A2 (113260215): guanylate cyclase soluble subunit alpha-2 isoform X3 [K12318; EC 4.6.1.2]
  113251013: guanylate cyclase soluble subunit beta-2 [K12319; EC 4.6.1.2]
  GUCY1B1 (113255783): guanylate cyclase soluble subunit beta-1 isoform X1 [K12319; EC 4.6.1.2]
  NOS1 (113266817): nitric oxide synthase, brain [K13240; EC 1.14.13.39]
  CUNH1orf226 (113268666): carboxyl-terminal PDZ ligand of neuronal nitric oxide synthase protein-like isoform X1 [K16513]
  PRKG2 (113263226): cGMP-dependent protein kinase 2 [K19477; EC 2.7.11.12]
  PRKCB (113267584): protein kinase C beta type isoform X1 [K19662; EC 2.7.11.13]
  PRKCG (113247385): protein kinase C gamma type [K19663; EC 2.7.11.13]
  PER1 (113271140): period circadian protein 1 [K21944]
  PER3 (113270676): period circadian protein 3 [K21945]

Name of this pathway: Circadian entrainment - Ursus arctos (brown bear)
KEGG pathway uah04713
Class: Organismal Systems > Environmental adaptation

Circadian entrainment is a fundamental property by which the period of the internal biological clock is entrained by recurring exogenous signals, such that the organism's endocrine and behavioral rhythms are synchronized to environmental cues. In mammals, a master clock is located in the suprachiasmatic nuclei (SCN) of the hypothalamus and may synchronize circadian oscillators in peripheral tissues. Light signal is the dominant synchronizer for master SCN clock. Downstream from the retina, glutamate and PACAP are released and trigger the activation of signal transduction cascades, including CamKII and nNOS activity, cAMP- and cGMP-dependent protein kinases, and mitogen-activated protein kinase (MAPK). Of non-photic entrainment, important phase shifting capabilities have been found for melatonin, which inhibits light-induced phase shifts through inhibition of adenylate cyclase (AC). Multiple entrainment pathways converge into CREB regulation. In turn, phosphorylated CREB activates clock gene expression.
